Regulon: ORUFI02G26760 targets (part 4 of 7)
Species: Oryza rufipogon
Database: PlantRegMap
Method: promoter scan with the factor's binding motif, no further support

Genes with the motif in their promoter, continued:
ORUFI09G01700, ORUFI03G24660, ORUFI09G17430, ORUFI06G09470, ORUFI07G00950, ORUFI11G12250, ORUFI01G09830, ORUFI09G18420, ORUFI08G14920, ORUFI11G22600, ORUFI03G07520, ORUFI11G03010, ORUFI06G25050, ORUFI05G14720, ORUFI02G06330, ORUFI10G15980, ORUFI11G00570, ORUFI07G24270, ORUFI08G19720, ORUFI04G07260, ORUFI12G00220, ORUFI12G21440, ORUFI09G03450, ORUFI06G04340, ORUFI05G27710,
ORUFI08G04270, ORUFI03G01870, ORUFI05G05780, ORUFI01G04300, ORUFI09G21100, ORUFI10G16910, ORUFI03G13940, ORUFI01G48710, ORUFI03G02050, ORUFI07G26680, ORUFI02G34350, ORUFI11G10430, ORUFI02G01200, ORUFI02G32180, ORUFI06G21740, ORUFI05G03390, ORUFI05G02830, ORUFI02G25160, ORUFI01G11550, ORUFI09G16270, ORUFI03G09280, ORUFI06G08430, ORUFI03G25660, ORUFI05G07940, ORUFI02G24880,
ORUFI03G33670, ORUFI06G30330, ORUFI11G11360, ORUFI12G11040, ORUFI02G23810, ORUFI02G22230, ORUFI06G16220, ORUFI04G00900, ORUFI01G25880, ORUFI12G13310, ORUFI06G24670, ORUFI11G13600, ORUFI11G03150, ORUFI08G26500, ORUFI03G04830, ORUFI06G05870, ORUFI11G06800, ORUFI10G10250, ORUFI06G28360, ORUFI02G28060, ORUFI02G24720, ORUFI02G23530, ORUFI06G08950, ORUFI08G01350, ORUFI11G04080,
ORUFI06G17730, ORUFI10G19410, ORUFI07G06880, ORUFI06G26810, ORUFI12G05240, ORUFI03G04550, ORUFI08G01400, ORUFI05G05390, ORUFI07G14320, ORUFI10G13680, ORUFI12G11270, ORUFI03G21560, ORUFI04G18470, ORUFI06G17030, ORUFI11G12990, ORUFI01G20480, ORUFI03G14530, ORUFI12G22450, ORUFI01G42110, ORUFI03G10190, ORUFI02G22010, ORUFI11G17550, ORUFI02G15740, ORUFI08G19580, ORUFI06G00670,
ORUFI02G36020, ORUFI05G05100, ORUFI11G19040, ORUFI10G12780, ORUFI01G42970, ORUFI10G09230, ORUFI09G08380, ORUFI01G20380, ORUFI06G11760, ORUFI04G02410, ORUFI10G11210, ORUFI02G21390, ORUFI02G02380, ORUFI08G16410, ORUFI07G07170, ORUFI02G07880, ORUFI10G02660, ORUFI09G15500, ORUFI02G08080, ORUFI05G30060, ORUFI10G00100, ORUFI03G39290, ORUFI12G01740, ORUFI12G09820, ORUFI06G06850,
ORUFI03G39080, ORUFI05G11850, ORUFI06G26000, ORUFI08G18100, ORUFI05G00750, ORUFI05G09100, ORUFI01G25100, ORUFI03G04010, ORUFI07G23790, ORUFI03G24270, ORUFI08G10510, ORUFI04G07810, ORUFI06G27180, ORUFI01G28590, ORUFI08G24260, ORUFI05G02190, ORUFI06G28960, ORUFI06G21510, ORUFI04G30230, ORUFI01G08940, ORUFI02G25660, ORUFI03G01170, ORUFI01G23000, ORUFI07G13070, ORUFI12G15820,
ORUFI03G06530, ORUFI08G20330, ORUFI09G00690, ORUFI05G27860, ORUFI06G28110, ORUFI05G22820, ORUFI01G48050, ORUFI03G10510, ORUFI02G21900, ORUFI02G09550, ORUFI05G22560, ORUFI01G27520, ORUFI02G00950, ORUFI04G11680, ORUFI11G08100, ORUFI01G19330, ORUFI06G02290, ORUFI01G11560, ORUFI05G21140, ORUFI06G20680, ORUFI07G06920, ORUFI02G05070, ORUFI02G16500, ORUFI07G19850, ORUFI10G15170,
ORUFI04G19420, ORUFI02G08960, ORUFI03G01880, ORUFI06G06440, ORUFI04G08990, ORUFI08G11540, ORUFI01G20370, ORUFI07G07800, ORUFI02G13510, ORUFI11G16970, ORUFI03G40100, ORUFI09G20040, ORUFI01G44660, ORUFI11G19500, ORUFI02G11460, ORUFI10G19870, ORUFI07G18230, ORUFI08G08200, ORUFI10G10840, ORUFI01G02610, EPlORUG00000002828, ORUFI02G27320, ORUFI03G41990, ORUFI06G22470, ORUFI06G18570,
ORUFI12G14980, ORUFI03G40840, ORUFI05G29680, ORUFI08G14030, ORUFI12G08340, ORUFI02G22660, ORUFI09G19980, ORUFI11G05620, ORUFI02G32220, ORUFI01G45260, ORUFI03G01980, ORUFI08G24210, ORUFI06G16800, ORUFI02G32970, ORUFI01G06360, ORUFI06G17040, ORUFI02G34110, ORUFI12G10680, ORUFI07G07890, ORUFI12G05320, ORUFI06G07270, ORUFI06G22160, ORUFI06G05780, ORUFI01G39460, ORUFI10G12710,
ORUFI10G18110, ORUFI04G19780, ORUFI12G18440, ORUFI02G20590, ORUFI08G00870, ORUFI08G19990, ORUFI12G15730, EPlORUG00000002634, ORUFI02G13570, ORUFI12G16190, EPlORUG00000000482, ORUFI07G05410, ORUFI01G32390, ORUFI01G47510, ORUFI04G29680, ORUFI05G30000, ORUFI07G04930, ORUFI09G19390, ORUFI01G41700, ORUFI02G39200, ORUFI02G00690, ORUFI02G10050, ORUFI12G09560, ORUFI07G19260, ORUFI09G08540,
ORUFI01G06940, ORUFI09G13660, EPlORUG00000000836, ORUFI05G23200, ORUFI02G18920, ORUFI11G11340, ORUFI09G18560, ORUFI06G27370, ORUFI10G20220, ORUFI06G15180, ORUFI03G41030, ORUFI01G35280, ORUFI03G23790, ORUFI12G08470, ORUFI03G24610, ORUFI04G27870, ORUFI08G07920, ORUFI04G14610, ORUFI06G08330, ORUFI01G21860, ORUFI08G12570, ORUFI03G18340, ORUFI09G12980, ORUFI03G24540, ORUFI02G20860,
ORUFI03G19700, ORUFI12G05730, ORUFI01G06720, ORUFI09G03990, ORUFI02G18630, ORUFI12G22600, ORUFI10G17650, ORUFI02G18220, ORUFI12G16500, ORUFI11G06070, ORUFI10G20580, ORUFI08G01750, ORUFI04G26050, ORUFI09G15210, ORUFI04G25080, ORUFI04G15270, ORUFI03G17560, ORUFI04G27730, ORUFI01G28690, ORUFI06G21690, ORUFI01G12470, ORUFI03G30210, ORUFI04G11640, ORUFI10G07820, ORUFI06G28730,
ORUFI09G02270, ORUFI01G47190, ORUFI05G20360, ORUFI11G17980, ORUFI05G05970, ORUFI02G35440, ORUFI06G07870, ORUFI12G21180, ORUFI11G19940, ORUFI08G25620, ORUFI11G02690, ORUFI06G28380, ORUFI01G43930, ORUFI02G09980, ORUFI01G24470, ORUFI12G13670, ORUFI11G17740, ORUFI09G04140, ORUFI06G11570, ORUFI04G31150, ORUFI02G07860, ORUFI01G41170, ORUFI05G08130, ORUFI12G20260, ORUFI08G19960,
ORUFI09G05660, ORUFI12G17690, ORUFI09G00290, ORUFI03G36470, ORUFI03G08360, ORUFI02G21210, ORUFI02G28920, ORUFI07G11210, ORUFI10G04900, ORUFI12G17290, ORUFI11G09030, ORUFI10G12820, ORUFI08G04460, ORUFI09G09490, ORUFI08G12100, ORUFI05G25280, EPlORUG00000000720, ORUFI01G28410, ORUFI02G20040, ORUFI05G26240, ORUFI12G18130, ORUFI04G23620, ORUFI12G09510, ORUFI05G26590, ORUFI07G12980,
ORUFI05G19430, ORUFI05G24250, ORUFI03G32880, EPlORUG00000002879, ORUFI10G20060, ORUFI09G03570, ORUFI11G09070, ORUFI06G26670, ORUFI04G00430, ORUFI02G27090, ORUFI12G00320, ORUFI01G01820, ORUFI10G13850, ORUFI03G40770, ORUFI03G22790, ORUFI05G15960, ORUFI08G18560, ORUFI11G05570, ORUFI09G06010, ORUFI05G28080, ORUFI03G38470, ORUFI06G05810, ORUFI01G12210, ORUFI05G08740, ORUFI03G39870,
ORUFI03G33180, ORUFI03G19320, ORUFI05G29600, ORUFI04G00130, ORUFI07G16140, ORUFI11G01540, ORUFI01G18070, ORUFI11G00590, ORUFI10G12310, ORUFI04G06620, ORUFI06G29320, ORUFI03G27120, ORUFI08G03440, ORUFI03G35540, ORUFI11G02820, ORUFI10G13080, ORUFI01G13260, ORUFI11G13370, ORUFI07G24390, ORUFI11G23500, ORUFI04G05100, ORUFI09G09390, ORUFI11G05730, ORUFI06G23240, ORUFI09G13480,
ORUFI10G04430, ORUFI01G42310, ORUFI12G03810, ORUFI03G10010, ORUFI08G20290, ORUFI08G16490, ORUFI04G22550, ORUFI08G20520, ORUFI04G03400, ORUFI10G01690, ORUFI05G23770, ORUFI01G04670, ORUFI07G17550, ORUFI08G08460, ORUFI03G36960, ORUFI11G21680, ORUFI05G07500, ORUFI04G27120, ORUFI01G23070, ORUFI03G19040, ORUFI11G03520, ORUFI01G11980, ORUFI06G26020, ORUFI11G06560, ORUFI06G07190,
ORUFI12G10040, ORUFI11G03530, ORUFI09G01430, ORUFI07G12700, ORUFI04G31740, ORUFI08G08910, ORUFI03G33540, ORUFI04G24050, ORUFI04G12200, ORUFI07G19030, ORUFI03G10070, ORUFI07G08400, ORUFI07G05820, ORUFI02G24050, ORUFI07G03670, ORUFI01G21490, ORUFI01G24690, ORUFI03G27790, ORUFI01G00270, ORUFI08G21510, ORUFI11G02630, ORUFI03G26070, ORUFI02G21540, ORUFI02G26470, ORUFI06G12980,
ORUFI01G09530, ORUFI10G00850, ORUFI06G21350, ORUFI05G09240, ORUFI05G18480, ORUFI01G20660, ORUFI07G06560, ORUFI09G03300, ORUFI07G05800, ORUFI06G30210, ORUFI02G23660, ORUFI07G19050, ORUFI09G16780, ORUFI12G18000, ORUFI01G43700, ORUFI05G15820, ORUFI06G09020, ORUFI06G23670, ORUFI08G24610, ORUFI03G09130, ORUFI01G04700, ORUFI10G10380, ORUFI11G04580, ORUFI02G37880, ORUFI03G38030,
ORUFI04G13070, ORUFI06G17190, ORUFI10G12250, ORUFI08G16020, ORUFI07G01760, ORUFI01G02100, ORUFI01G46390, ORUFI11G19600, ORUFI10G03790, ORUFI09G05130, ORUFI05G21310, ORUFI12G06390, ORUFI02G19590, ORUFI08G19830, ORUFI06G16060, ORUFI09G01820, ORUFI12G19430, ORUFI01G40340, ORUFI10G15850, ORUFI07G11460, ORUFI05G26160, ORUFI03G32860, ORUFI09G04720, ORUFI01G47040, ORUFI04G26540,
ORUFI11G01680, ORUFI02G36870, ORUFI07G11440, ORUFI05G27490, ORUFI05G21020, ORUFI08G24160, ORUFI08G19300, ORUFI08G15950, ORUFI12G06180, EPlORUG00000002956, ORUFI01G26180, ORUFI08G05270, ORUFI04G24800, ORUFI04G24280, ORUFI03G00670, ORUFI03G17340, ORUFI12G07240, ORUFI03G07370, ORUFI06G01250, ORUFI02G26960, ORUFI06G12030, ORUFI07G25490, ORUFI09G01300, ORUFI06G13830, ORUFI05G19750,
ORUFI09G09020, ORUFI10G04000, ORUFI03G42610, ORUFI02G31310, ORUFI02G00340, ORUFI11G02550, ORUFI08G16870, ORUFI10G05190, ORUFI07G02620, ORUFI09G09260, ORUFI03G27810, ORUFI02G00280, ORUFI08G16640, ORUFI02G34840, ORUFI07G17450, ORUFI03G13080, ORUFI06G14140, ORUFI10G09610, ORUFI01G06550, ORUFI02G25890, ORUFI07G07130, ORUFI06G26400, ORUFI11G13410, ORUFI01G41430, ORUFI03G18160,
ORUFI02G25620, ORUFI10G03820, ORUFI02G38390, ORUFI09G02830, ORUFI02G03060, ORUFI09G20240, ORUFI04G18340, ORUFI10G00130, ORUFI04G17250, ORUFI11G16100, ORUFI06G09580, ORUFI09G21480, ORUFI10G21100, ORUFI08G02650, ORUFI09G02380, ORUFI05G24050, ORUFI06G05440, ORUFI11G07290, ORUFI05G00950, ORUFI06G00680, ORUFI04G17910, ORUFI02G29360, ORUFI02G05940, EPlORUG00000000746, ORUFI12G19170,
ORUFI08G24330, ORUFI07G14840, ORUFI08G19390, ORUFI07G26810, ORUFI02G01480, ORUFI10G17140, ORUFI03G39450, ORUFI01G39980, ORUFI03G08180, ORUFI07G16640, ORUFI02G08600, ORUFI08G16660, ORUFI01G03660, ORUFI03G41060, ORUFI12G15930, ORUFI10G08000, ORUFI03G17140, ORUFI12G10840, ORUFI06G23750, ORUFI03G34940, ORUFI03G37860, ORUFI04G00760, ORUFI02G22030, ORUFI02G00520, ORUFI02G32930,
ORUFI08G04820, ORUFI12G01710, ORUFI07G02190, ORUFI04G19400, ORUFI08G17750, ORUFI05G15390, ORUFI01G48620, ORUFI01G15780, ORUFI05G02420, ORUFI12G08030, ORUFI05G13650, ORUFI05G01910, ORUFI02G01960, ORUFI02G23750, ORUFI03G20490, ORUFI05G28190, ORUFI08G10310, ORUFI02G05510, ORUFI04G03970, ORUFI12G15560, ORUFI01G05610, ORUFI01G20570, ORUFI06G21990, ORUFI04G32480, ORUFI03G21620,
ORUFI04G31480, ORUFI02G06080, ORUFI11G06950, ORUFI09G04950, EPlORUG00000000709, ORUFI02G20540, ORUFI07G26150, ORUFI01G32020, ORUFI05G07490, ORUFI10G18720, ORUFI09G17160, ORUFI05G12640, ORUFI08G08660, ORUFI12G08720, ORUFI08G26180, ORUFI04G01900, ORUFI05G06230, ORUFI10G04610, ORUFI07G28030, ORUFI01G04590, ORUFI02G39830, ORUFI12G03790, ORUFI07G11160, ORUFI06G26180, ORUFI10G08870,
ORUFI02G37900, ORUFI01G23380, ORUFI09G12920, ORUFI04G05770, ORUFI05G15980, ORUFI04G00100, ORUFI07G06030, ORUFI02G04570, ORUFI05G13950, ORUFI02G25770, ORUFI05G04600, ORUFI03G08130, ORUFI12G14080, ORUFI03G07450, ORUFI04G08370, ORUFI07G11350, ORUFI01G01650, ORUFI01G49130, ORUFI03G42270, ORUFI07G02170, ORUFI03G04380, ORUFI06G23840, ORUFI04G14120, ORUFI12G00680, ORUFI12G11910,
ORUFI08G15300, ORUFI04G24860, ORUFI07G19110, ORUFI04G28290, ORUFI01G14440, ORUFI07G03170, EPlORUG00000002350, ORUFI03G11200, ORUFI05G03810, ORUFI07G26240, ORUFI03G10230, ORUFI03G40180, ORUFI02G36060, ORUFI06G15130, ORUFI11G01730, ORUFI02G16970, ORUFI12G16200, ORUFI01G32380, ORUFI05G00210, ORUFI02G03330, ORUFI06G13600, ORUFI04G01310, ORUFI01G27150, ORUFI12G04860, ORUFI03G18990,
ORUFI11G00750, ORUFI03G06610, ORUFI02G02990, ORUFI03G37980, ORUFI11G23730, ORUFI01G23630, ORUFI09G16030, ORUFI11G12110, ORUFI10G13070, ORUFI06G21490, ORUFI12G18970, ORUFI02G32820, ORUFI02G32540, ORUFI06G22880, ORUFI02G35010, ORUFI09G16170, ORUFI11G09820, ORUFI02G35380, ORUFI02G10310, ORUFI12G19490, ORUFI03G19950, ORUFI11G04550, ORUFI02G31540, ORUFI08G05700, ORUFI01G03020,
ORUFI08G04370, ORUFI11G01230, ORUFI11G03270, ORUFI12G18810, ORUFI09G22080, ORUFI02G34450, EPlORUG00000000495, ORUFI08G22070, ORUFI05G26090, ORUFI09G07680, ORUFI03G08740, ORUFI02G32130, ORUFI01G04210, ORUFI01G40530, ORUFI01G25420, ORUFI08G00370, ORUFI10G04360, ORUFI07G11890, ORUFI03G38150, ORUFI08G04830, ORUFI02G10660, ORUFI11G23570, ORUFI05G02940, ORUFI06G20100, ORUFI02G12870,
ORUFI12G16870, ORUFI06G06960, ORUFI08G01210, ORUFI02G18750, ORUFI01G28360, ORUFI02G36740, ORUFI02G09780, ORUFI05G24860, ORUFI01G48730, ORUFI04G17040, ORUFI02G00680, ORUFI05G03090, ORUFI03G42920, ORUFI12G05150, ORUFI01G41790, ORUFI11G16400, ORUFI09G06660, ORUFI01G36470, ORUFI01G36850, ORUFI01G35540, ORUFI03G08530, ORUFI01G44340, ORUFI10G04110, ORUFI07G06110, ORUFI01G39750,
ORUFI07G10790, ORUFI09G10370, ORUFI03G26550, ORUFI04G26700, ORUFI01G03960, ORUFI09G02840, ORUFI06G08040, ORUFI10G11070, ORUFI10G13760, ORUFI02G30730, ORUFI02G24070, ORUFI07G11620, ORUFI04G16640, ORUFI03G23290, ORUFI04G05530, ORUFI06G28980, ORUFI07G02360, ORUFI03G16450, ORUFI03G18470, ORUFI10G12830, ORUFI09G02890, ORUFI03G03680, ORUFI01G46890, ORUFI09G08900, ORUFI08G09630,
ORUFI01G11860, ORUFI12G18020, ORUFI03G14630, ORUFI01G39810, ORUFI11G21760, ORUFI02G35450, ORUFI02G05650, ORUFI02G00570, ORUFI03G39760, ORUFI11G18780, ORUFI02G28140, ORUFI09G14420, ORUFI06G07700, ORUFI06G27800, ORUFI03G30600, ORUFI03G10890, ORUFI06G04680, ORUFI07G01550, ORUFI10G12900, ORUFI05G11000, ORUFI01G18130, ORUFI08G21740, ORUFI02G15700, ORUFI06G02960, ORUFI03G23590,
ORUFI01G17680, ORUFI07G10960, ORUFI09G20440, ORUFI04G14150, ORUFI04G26930, ORUFI07G05940, ORUFI06G08370, ORUFI04G08770, ORUFI03G39640, ORUFI12G16560, ORUFI12G15690, EPlORUG00000000323, ORUFI04G20500, ORUFI06G04170, ORUFI10G01030, ORUFI02G01740, ORUFI03G25070, ORUFI05G04250, ORUFI08G19590, ORUFI11G09890, ORUFI02G12130, ORUFI12G09960, ORUFI01G29020, ORUFI03G14280, ORUFI07G28230,
ORUFI03G00660, ORUFI03G36440, ORUFI03G07710, ORUFI06G21620, ORUFI01G26690, ORUFI01G43080, ORUFI02G01880, ORUFI02G27630, ORUFI06G09970, ORUFI01G33260, ORUFI11G15540, ORUFI02G16550, ORUFI03G09390, ORUFI09G18540, ORUFI07G26580, ORUFI08G04430, ORUFI10G15180, ORUFI02G11080, ORUFI07G08250, ORUFI09G07320, ORUFI02G37670, EPlORUG00000000232, ORUFI01G19530, ORUFI03G16220, ORUFI12G05870,
ORUFI01G34390, ORUFI08G09290, ORUFI09G02800, ORUFI11G08350, ORUFI06G10710, ORUFI12G15000, ORUFI02G10450, ORUFI06G13490, ORUFI10G12160, ORUFI01G38180, ORUFI07G12340, ORUFI08G11150, ORUFI07G19320, ORUFI05G21070, ORUFI08G21990, ORUFI07G10440, ORUFI01G04010, ORUFI01G11610, ORUFI10G06450, ORUFI02G04700, ORUFI08G06360, ORUFI03G14100, ORUFI01G27970, ORUFI06G23730, ORUFI03G06020,
ORUFI08G17420, ORUFI08G12770, ORUFI12G10100, ORUFI01G25570, ORUFI01G12080, ORUFI09G12870, ORUFI01G00910, ORUFI06G22660, ORUFI12G03370, ORUFI08G16450, ORUFI09G18490, ORUFI06G24340, ORUFI02G15240, ORUFI04G23370, ORUFI04G08070, ORUFI10G17710, ORUFI11G18080, ORUFI10G11240, ORUFI01G12630, ORUFI04G14370, ORUFI05G02030, ORUFI02G04990, ORUFI04G23360, ORUFI06G27740, ORUFI04G13530,
ORUFI06G19440, ORUFI05G21300, ORUFI10G09330, ORUFI07G13460, ORUFI06G14580, ORUFI03G29910, ORUFI04G16490, ORUFI05G11070, ORUFI06G10850, ORUFI09G07880, ORUFI07G26120, ORUFI06G22930, ORUFI11G12480, ORUFI06G08020, ORUFI03G01240, ORUFI01G16960, ORUFI01G38900, ORUFI02G07200, ORUFI12G11520, ORUFI02G01730, ORUFI10G04310, ORUFI09G15510, ORUFI08G09850, ORUFI08G03900, ORUFI07G15370,
ORUFI03G05500, ORUFI10G14050, ORUFI09G17940, ORUFI07G24120, ORUFI09G21440, ORUFI02G08430, ORUFI09G07350, ORUFI11G19840, ORUFI08G24530, ORUFI05G07620, ORUFI10G16140, ORUFI02G34120, ORUFI03G42910, ORUFI05G11790, ORUFI03G11400, ORUFI01G19490, ORUFI04G19150, ORUFI01G34270, ORUFI09G11570, ORUFI12G02090, ORUFI03G01730, ORUFI01G35470, ORUFI03G32240, ORUFI03G34920, ORUFI01G32640,
ORUFI08G09380, ORUFI11G14600, ORUFI03G36480, ORUFI02G10730, ORUFI05G19370, ORUFI03G24140, ORUFI06G07680, ORUFI01G29100, ORUFI04G20450, ORUFI07G27020, ORUFI07G00180, ORUFI04G16980, ORUFI04G09940, ORUFI01G25290, ORUFI05G26510, ORUFI09G00560, ORUFI09G02930, ORUFI07G14740, ORUFI03G23990, ORUFI01G07150, ORUFI08G03140, ORUFI06G13870, ORUFI02G27120, ORUFI01G01620, ORUFI12G03760,
ORUFI03G38170, ORUFI04G26420, ORUFI10G17310, ORUFI02G11010, ORUFI07G20710, ORUFI06G09930, ORUFI02G39080, ORUFI08G20930, ORUFI08G04530, ORUFI01G45540, ORUFI04G12220, ORUFI11G03170, ORUFI11G21390, ORUFI03G36410, ORUFI01G47740, ORUFI09G14860, ORUFI05G04400, ORUFI09G15180, ORUFI02G15490, ORUFI05G28570, ORUFI11G08210, ORUFI11G10570, ORUFI07G03650, ORUFI07G21010, ORUFI02G38650,
ORUFI05G06210, EPlORUG00000000726, ORUFI02G09290, ORUFI12G15910, ORUFI05G06690, ORUFI11G15560, ORUFI03G28460, ORUFI03G37920, ORUFI05G12800, ORUFI09G18330, ORUFI06G27360, EPlORUG00000001514, ORUFI05G23100, ORUFI02G23740, ORUFI06G25670, ORUFI10G20590, ORUFI08G16970, ORUFI01G46610, EPlORUG00000002428, ORUFI02G19660, ORUFI07G23310, ORUFI01G34800, ORUFI03G21470, ORUFI06G20610, ORUFI12G17840,
ORUFI11G15100, ORUFI03G33490, ORUFI08G25090, ORUFI06G13590, ORUFI03G02680, ORUFI01G15170, ORUFI08G24720, ORUFI01G06920, ORUFI03G07680, ORUFI01G13580, ORUFI08G08970, ORUFI07G08490, ORUFI01G33460, ORUFI08G23750, ORUFI07G22310, ORUFI08G25490, ORUFI02G04790, ORUFI03G26860, ORUFI07G16520, ORUFI01G39440, ORUFI11G00040, ORUFI10G08750, ORUFI05G19900, ORUFI03G41230, ORUFI01G13450,
ORUFI07G28140, ORUFI02G16760, ORUFI12G21610, ORUFI06G18920, ORUFI08G23550, ORUFI03G43130, ORUFI06G18930, ORUFI02G23040, ORUFI12G00130, ORUFI03G43080, ORUFI06G23400, ORUFI05G03940, ORUFI01G10630, ORUFI01G25220, ORUFI04G30070, ORUFI01G42010, ORUFI04G06150, ORUFI06G28640, ORUFI01G01960, ORUFI07G23320, ORUFI05G10180, ORUFI11G23200, ORUFI06G21640, ORUFI01G03700, ORUFI10G01720,
ORUFI08G17460, ORUFI03G10300, ORUFI01G28960, ORUFI06G16380, ORUFI03G01900, ORUFI01G33110, ORUFI05G15270, ORUFI12G22020, ORUFI05G18610, ORUFI12G00310, ORUFI02G22860, ORUFI07G01500, ORUFI02G29460, ORUFI05G09940, ORUFI01G06120, ORUFI10G17670, ORUFI11G09170, ORUFI02G06710, ORUFI02G10940, ORUFI02G17390, ORUFI05G13870, ORUFI08G00100, ORUFI03G11040, ORUFI01G39670, ORUFI06G30050,
ORUFI01G29330, ORUFI01G22040, ORUFI01G35390, ORUFI03G00860, ORUFI01G03130, ORUFI10G18580, ORUFI03G05190, ORUFI04G05170, ORUFI07G06600, ORUFI01G31700, ORUFI03G01840, ORUFI02G00790, ORUFI10G12980, ORUFI10G18350, ORUFI11G03220, ORUFI03G20600, ORUFI04G26380, ORUFI02G23100, ORUFI04G23110, ORUFI10G04680, ORUFI09G18410, ORUFI03G18410, ORUFI12G14230, ORUFI03G38450, ORUFI01G22230,
ORUFI10G16650, ORUFI10G19820, ORUFI10G02330, ORUFI10G16330, ORUFI02G35490, ORUFI03G24240, ORUFI07G27250, ORUFI05G09620, ORUFI07G23510, ORUFI01G10520, ORUFI06G12800, ORUFI12G03680, ORUFI11G07060, ORUFI11G20330, ORUFI06G03360, ORUFI01G26990, ORUFI06G01600, ORUFI01G22530, ORUFI06G30250, ORUFI01G28210, ORUFI02G05450, ORUFI08G00960, ORUFI02G36750, ORUFI10G15740, ORUFI01G01080,
ORUFI03G24340, ORUFI05G14390, ORUFI02G14350, ORUFI08G17810, ORUFI07G02240, ORUFI10G19670, ORUFI07G11330, ORUFI12G16140, ORUFI11G08510, ORUFI01G42810, ORUFI05G16480, ORUFI09G02540, ORUFI03G05600, ORUFI02G05960, ORUFI02G28930, ORUFI01G06040, ORUFI02G30040, ORUFI01G34230, ORUFI02G37490, ORUFI02G33430, ORUFI12G06830, ORUFI05G14560, ORUFI07G03040, ORUFI03G03650, ORUFI01G38710,
ORUFI09G12680, ORUFI08G10730, ORUFI01G47850, ORUFI01G21780, ORUFI10G00940, ORUFI07G20900, ORUFI02G05830, ORUFI08G11110, ORUFI09G04200, ORUFI01G24510, ORUFI10G08920, ORUFI08G21770, ORUFI04G14250, ORUFI10G02230, ORUFI06G00880, ORUFI03G35250, ORUFI02G00030, ORUFI02G12090, ORUFI04G28170, ORUFI01G40160, ORUFI01G04270, ORUFI12G18860, ORUFI09G17480, ORUFI06G26840, ORUFI02G21680,
ORUFI06G15270, ORUFI01G42520, ORUFI05G27840, ORUFI04G01150, ORUFI04G15730, ORUFI03G19220, ORUFI11G25080, ORUFI05G19190, ORUFI03G13620, ORUFI08G23070, ORUFI02G28830, ORUFI02G13790, ORUFI04G27610, ORUFI10G16990, ORUFI02G18430, ORUFI02G39930, ORUFI03G14490, ORUFI10G11330, EPlORUG00000000369, ORUFI04G00150, ORUFI01G12950, ORUFI04G01470, ORUFI05G03080, ORUFI05G10760, ORUFI02G10700,
ORUFI07G15110, ORUFI04G08970, ORUFI02G21580, ORUFI04G17550, ORUFI01G29070, ORUFI10G20260, ORUFI03G34390, ORUFI08G13730, ORUFI08G23810, ORUFI02G18710, ORUFI12G18600, ORUFI11G18310, ORUFI07G17130, ORUFI03G13280, ORUFI06G08840, ORUFI03G18830, ORUFI11G20510, ORUFI08G00700, ORUFI01G14840, ORUFI04G19060, ORUFI12G13650, ORUFI04G11990, ORUFI04G01080, ORUFI02G14770, ORUFI07G08760,
ORUFI04G04020, ORUFI08G10780, ORUFI08G07950, ORUFI11G06820, ORUFI08G04440, ORUFI07G03380, ORUFI04G17160, ORUFI06G27680, ORUFI03G21630, ORUFI10G11140, ORUFI08G08750, ORUFI04G06780, ORUFI02G38440, ORUFI06G25730, ORUFI08G10590, ORUFI05G23560, ORUFI02G02080, ORUFI03G28360, ORUFI09G01500, ORUFI04G11870, ORUFI01G01280, ORUFI07G06790, ORUFI11G07030, ORUFI05G14370, ORUFI05G04130,
ORUFI02G10090, ORUFI11G10950, ORUFI10G19790, ORUFI01G08250, ORUFI03G17860, ORUFI02G09340, ORUFI03G31780, ORUFI08G19280, ORUFI02G16980, ORUFI01G43970, ORUFI09G13400, ORUFI06G07470, ORUFI10G13290, ORUFI05G08220, ORUFI09G11770, ORUFI09G03020, ORUFI05G27730, ORUFI03G43050, ORUFI02G04900, ORUFI02G21190, ORUFI03G22460, ORUFI11G21520, ORUFI02G00830, ORUFI07G21300, ORUFI07G22190,
ORUFI07G27660, ORUFI12G06970, ORUFI06G19640, ORUFI02G07160, ORUFI11G06940, ORUFI06G26590, ORUFI04G14840, ORUFI10G15960, ORUFI07G16130, ORUFI09G06340, ORUFI01G01780, ORUFI03G04370, ORUFI10G20610, ORUFI01G20240, ORUFI11G05170, ORUFI09G01520, ORUFI04G00550, ORUFI01G38640, ORUFI12G07370, ORUFI03G33340, ORUFI10G05670, ORUFI07G18000, ORUFI11G14070, ORUFI07G18780, ORUFI08G03860,
ORUFI03G17040, ORUFI03G25910, ORUFI12G03890, ORUFI04G19770, ORUFI08G23910, ORUFI10G16420, ORUFI12G20850, ORUFI11G12030, ORUFI11G09390, ORUFI01G45650, ORUFI01G29870, ORUFI05G02170, ORUFI07G04500, ORUFI05G30230, ORUFI06G22900, ORUFI06G01150, ORUFI08G09880, ORUFI09G11150, ORUFI02G01500, ORUFI01G21210, ORUFI05G28240, ORUFI07G20660, ORUFI09G08800, ORUFI06G29910, ORUFI01G10220,
ORUFI01G38450, ORUFI02G07150, ORUFI04G16480, EPlORUG00000002416, ORUFI09G04710, ORUFI02G36730, ORUFI04G32080, ORUFI02G06050, ORUFI04G22700, ORUFI10G02430, ORUFI04G06990, ORUFI01G25710, ORUFI03G05610, ORUFI12G19260, ORUFI04G22960, ORUFI07G16270, ORUFI01G37840, ORUFI04G02790, ORUFI03G15460, ORUFI06G09660, ORUFI04G07690, ORUFI07G00630, ORUFI02G07610, ORUFI12G14180, ORUFI12G18660,
ORUFI05G28540, ORUFI05G07070, ORUFI04G21530, ORUFI05G26010, ORUFI03G42000, ORUFI02G16280, ORUFI11G24550, ORUFI03G36260, ORUFI01G33620, ORUFI04G24380, ORUFI06G25470, ORUFI08G04220, ORUFI10G09600, ORUFI03G24390, ORUFI01G05650, ORUFI11G21570, ORUFI12G00450, ORUFI03G05340, ORUFI06G06260, ORUFI08G05310, ORUFI08G23250, ORUFI09G20140, ORUFI02G33420, ORUFI04G00380, ORUFI08G01990,
ORUFI11G14160, ORUFI07G26730, ORUFI01G12860, ORUFI01G42710, ORUFI06G07320, ORUFI09G01690, ORUFI08G13890, ORUFI03G05110, ORUFI04G31860, ORUFI09G08520, ORUFI02G39610, ORUFI04G03300, ORUFI04G01490, ORUFI02G35800, ORUFI07G04210, ORUFI08G12040, ORUFI02G00170, ORUFI03G36910, ORUFI07G22490, ORUFI08G00210, ORUFI12G18330, ORUFI01G12830, ORUFI06G08380, ORUFI02G29540, ORUFI09G19410,
ORUFI03G19460, ORUFI04G09230, ORUFI05G18240, ORUFI01G15740, ORUFI05G25910, ORUFI10G20100, ORUFI02G13950, ORUFI04G24790, ORUFI06G23050, ORUFI06G10530, ORUFI07G06360, ORUFI02G24840, ORUFI12G20580, ORUFI12G02740, ORUFI08G15160, ORUFI06G13950, ORUFI08G05880, ORUFI07G18910, ORUFI03G00010, ORUFI05G16730, ORUFI06G02460, ORUFI01G04790, ORUFI04G02910, ORUFI03G17160, ORUFI04G28910,
ORUFI07G11490, ORUFI02G34430, ORUFI07G06650, ORUFI03G23870, ORUFI05G16680, ORUFI11G15740, ORUFI03G21060, ORUFI01G44760, ORUFI05G04620, ORUFI01G18360, ORUFI06G00530, ORUFI12G19310, ORUFI01G42620, ORUFI10G06210, ORUFI01G05960, ORUFI02G01330, ORUFI06G11520, ORUFI03G22000, ORUFI09G21470, ORUFI01G30110, ORUFI03G03190, ORUFI01G00870, ORUFI04G02880, ORUFI04G14910, ORUFI09G13600,
ORUFI03G12940, ORUFI11G02030, ORUFI06G12560, ORUFI06G24360, ORUFI01G08960, ORUFI04G09800, ORUFI04G08590, ORUFI07G09150, ORUFI01G20970, EPlORUG00000003140, ORUFI05G23840, ORUFI11G15830, ORUFI07G13010, ORUFI05G23270, ORUFI06G25840, ORUFI07G19220, ORUFI05G13700, ORUFI01G41610, ORUFI06G05520, ORUFI09G10700, ORUFI10G17280, ORUFI02G24330, ORUFI06G20790, ORUFI07G03250, ORUFI12G08770,
ORUFI03G21120, EPlORUG00000000660, ORUFI12G11750, ORUFI06G20270, ORUFI07G05330, ORUFI05G11660, ORUFI06G25450, ORUFI11G21120, ORUFI02G36390, ORUFI03G12680, EPlORUG00000000494, ORUFI09G14740, ORUFI06G15350, ORUFI06G05580, ORUFI03G17270, ORUFI06G04980, ORUFI10G14500, ORUFI04G07520, ORUFI05G29080, ORUFI01G31070, ORUFI12G11960, ORUFI07G21480, ORUFI06G03490, ORUFI12G19570, ORUFI01G48820,
ORUFI03G42780, ORUFI01G42270, ORUFI02G06650, ORUFI05G15300, ORUFI10G15140, ORUFI07G14070, ORUFI11G01220, ORUFI05G04560, ORUFI12G06850, ORUFI09G18570, ORUFI07G09460, ORUFI05G06560, ORUFI10G02790, ORUFI03G25990, ORUFI07G15530, ORUFI02G12420, ORUFI05G04370, ORUFI07G00280, ORUFI02G40170, ORUFI02G30700, ORUFI02G07080, ORUFI09G11790, ORUFI06G20620, ORUFI02G32080, ORUFI03G20290,
ORUFI06G21590, ORUFI03G14140, ORUFI09G18890, ORUFI03G25570, ORUFI04G12880, ORUFI11G11690, ORUFI01G08730, ORUFI01G07770, ORUFI06G15470, ORUFI01G15950, ORUFI06G13380, ORUFI10G16360, ORUFI01G35680, ORUFI07G20070, ORUFI11G17600, ORUFI02G12530, ORUFI07G26020, ORUFI09G06650, ORUFI07G02410, ORUFI11G06990, ORUFI06G23570, ORUFI07G10800, ORUFI01G12560, ORUFI08G15610, ORUFI10G10150,
ORUFI05G27570, ORUFI01G26060, ORUFI11G24350, ORUFI05G08640, ORUFI10G20870, ORUFI04G30040, ORUFI10G10780, ORUFI06G21030, ORUFI03G24680, ORUFI05G17240, ORUFI07G12910, ORUFI02G09420, ORUFI09G03250, ORUFI04G07080, ORUFI10G19970, ORUFI11G12380, ORUFI08G07160, ORUFI01G05480, ORUFI05G05410, EPlORUG00000000347, ORUFI09G14480, ORUFI09G15860, ORUFI03G16490, ORUFI08G24220, ORUFI05G22020,
ORUFI06G23170, ORUFI12G12620, ORUFI05G14620, ORUFI05G12750, ORUFI05G02330, ORUFI06G17840, ORUFI05G19640, ORUFI05G13740, ORUFI06G09720, ORUFI08G04330, ORUFI05G29970, ORUFI08G21690, ORUFI04G06310, ORUFI11G02190, ORUFI03G37510, ORUFI03G12610, ORUFI04G32600, ORUFI07G07700, ORUFI05G03370, ORUFI04G31910, ORUFI07G16820, ORUFI02G14260, ORUFI11G19250, ORUFI04G11490, ORUFI03G35220,
ORUFI07G20100, ORUFI05G23710, ORUFI11G23040, ORUFI11G20390, ORUFI02G04200, ORUFI10G12960, ORUFI03G17060, ORUFI02G25560, ORUFI04G03230, ORUFI08G06190, ORUFI11G05370, ORUFI04G04600, ORUFI07G24470, ORUFI01G13820, ORUFI02G09920, EPlORUG00000002951, ORUFI05G21030, ORUFI06G11710, ORUFI03G23770, ORUFI04G00690, ORUFI11G05780, ORUFI05G25790, ORUFI09G10690, ORUFI03G28320, ORUFI01G12990,
ORUFI08G14500, ORUFI02G29570, ORUFI03G39940, ORUFI03G17500, ORUFI01G30390, ORUFI07G18450, ORUFI09G10100, ORUFI01G08080, ORUFI01G28170, ORUFI06G05320, ORUFI08G03680, ORUFI11G21030, ORUFI06G07200, ORUFI11G03700, ORUFI02G09940, ORUFI04G18380, ORUFI12G00920, ORUFI10G04980, ORUFI03G13750, ORUFI01G46960, ORUFI09G20410, ORUFI07G25920, ORUFI01G42240, ORUFI10G05790, ORUFI06G09630,
ORUFI05G25800, ORUFI06G08060, ORUFI11G04020, ORUFI03G31830, ORUFI11G23130, ORUFI05G28660, ORUFI01G16380, ORUFI12G00380, ORUFI05G07090, ORUFI05G03910, ORUFI06G26220, ORUFI12G04570, ORUFI05G10230, ORUFI04G16780, ORUFI07G12070, ORUFI06G19100, ORUFI01G29570, ORUFI03G27630, ORUFI10G07080, ORUFI09G01590, ORUFI09G21070, ORUFI04G23550, ORUFI03G40350, ORUFI01G01220, ORUFI05G25580,
ORUFI12G20310, ORUFI12G09170, ORUFI05G11200, ORUFI10G03130, ORUFI04G15600, ORUFI01G24340, ORUFI06G07600, ORUFI01G21420, ORUFI05G21590, ORUFI03G39030, ORUFI11G25440, ORUFI03G37020, ORUFI03G31610, ORUFI03G33040, ORUFI03G08260, ORUFI05G21580, ORUFI05G22310, ORUFI04G15830, ORUFI01G33080, ORUFI07G02130, ORUFI03G10520, ORUFI06G29160, ORUFI01G22890, ORUFI07G03760, ORUFI02G30890,
ORUFI12G03710, ORUFI04G06700, ORUFI06G29070, ORUFI08G17160, ORUFI01G06750, ORUFI01G01230, ORUFI09G02620, ORUFI01G00360, ORUFI08G04670, ORUFI08G01180, ORUFI12G10790, ORUFI01G42290, ORUFI01G45460, ORUFI09G21540, ORUFI02G38710, ORUFI05G05190, ORUFI04G32580, ORUFI04G15620, ORUFI07G13210, ORUFI04G17180, ORUFI04G07200, ORUFI06G01790, ORUFI03G30610, ORUFI06G00980, ORUFI02G25260,
ORUFI05G07410, ORUFI02G19140, ORUFI05G25460, ORUFI11G13080, ORUFI05G11840, ORUFI06G25710, ORUFI02G29410, ORUFI12G12340, ORUFI04G14640, ORUFI01G10900, ORUFI03G42940, ORUFI12G14290, ORUFI10G09470, ORUFI04G14500, ORUFI01G45280, ORUFI10G12700, ORUFI08G08550, ORUFI07G28110, ORUFI06G05560, ORUFI05G27660, ORUFI05G17110, ORUFI04G15450, ORUFI07G01250, ORUFI06G21440, ORUFI03G38870,
ORUFI10G15130, ORUFI04G00980, ORUFI08G09100, ORUFI03G35520, ORUFI07G24960, ORUFI01G23850, ORUFI06G08140, ORUFI07G04680, ORUFI09G04000, ORUFI01G32260, ORUFI08G16820, ORUFI01G44420, EPlORUG00000002774, ORUFI09G11500, ORUFI08G16750, ORUFI05G25520, ORUFI04G21500, ORUFI07G11180, ORUFI03G31620, ORUFI11G20570, ORUFI01G09170, ORUFI04G13560, ORUFI01G26170, ORUFI06G04520, ORUFI12G19240,
ORUFI01G11260, ORUFI09G16560, ORUFI02G32370, ORUFI05G28340, ORUFI03G26590, ORUFI01G12190, ORUFI07G01600, ORUFI05G22140, ORUFI01G46060, ORUFI04G26560, ORUFI04G23910, ORUFI02G35480, ORUFI03G03770, ORUFI07G20270, ORUFI08G09440, ORUFI06G28080, ORUFI03G26800, ORUFI05G01990, ORUFI02G14200, ORUFI12G18040, ORUFI06G25260, ORUFI12G14260, ORUFI09G19270, ORUFI04G14380, ORUFI03G18220,
ORUFI05G28990, ORUFI07G19790, ORUFI09G15460, ORUFI03G04040, ORUFI06G25250, ORUFI03G06700, ORUFI10G02060, ORUFI08G06810, ORUFI03G35620, ORUFI03G02120, ORUFI01G05320, ORUFI12G21150, ORUFI06G03290, ORUFI01G48110, ORUFI11G04410, ORUFI04G19480, ORUFI05G17420, ORUFI11G03430, ORUFI03G21220, ORUFI05G00800, ORUFI02G10500, ORUFI01G10620, ORUFI03G10080, ORUFI08G15280, ORUFI01G30090,
ORUFI09G15090, ORUFI02G32030, ORUFI10G11920, ORUFI04G22210, ORUFI05G20650, ORUFI05G22430, ORUFI11G16960, ORUFI07G25350, ORUFI05G14000, ORUFI10G19660, ORUFI06G19880, ORUFI01G02230, ORUFI01G10840, ORUFI02G12220, ORUFI05G16410, ORUFI02G25010, ORUFI01G33140, ORUFI07G08650, ORUFI06G29100, ORUFI01G22860, ORUFI02G13540, ORUFI01G44000, ORUFI08G26010, ORUFI10G18420, ORUFI05G17650,
ORUFI09G08950, ORUFI08G03660, ORUFI01G31320, ORUFI08G17110, ORUFI01G08090, ORUFI07G25200, ORUFI04G30670, ORUFI01G36420, ORUFI07G24760, ORUFI08G00790, ORUFI03G07530, ORUFI01G07040, ORUFI04G21660, ORUFI05G23070, ORUFI05G29720, ORUFI10G10980, ORUFI03G10660, ORUFI10G13940, ORUFI07G10420, ORUFI05G10170, ORUFI09G16070, ORUFI04G12750, ORUFI06G29000, ORUFI05G04320, ORUFI07G24610,
ORUFI01G03940, ORUFI03G09690, ORUFI03G32730, ORUFI10G19180, ORUFI02G36530, ORUFI10G02270, ORUFI04G29850, ORUFI04G14980, ORUFI10G16040, ORUFI05G21110, ORUFI03G39350, ORUFI02G06180, ORUFI11G12420, ORUFI03G28480, ORUFI12G04520, ORUFI06G26060, ORUFI03G03530, ORUFI09G20800, ORUFI01G31990, ORUFI01G27920, ORUFI01G35100, ORUFI07G22640, ORUFI01G46440, ORUFI03G21250, ORUFI04G07330,
ORUFI03G36750, ORUFI06G07410, ORUFI03G07810, ORUFI12G04560, ORUFI01G38330, ORUFI10G15050, ORUFI11G16030, ORUFI12G09940, ORUFI05G25600, ORUFI06G25740, ORUFI03G24060, ORUFI09G01900, ORUFI04G31360, ORUFI12G04960, ORUFI09G05430, ORUFI06G09430, ORUFI08G22550, ORUFI02G23930, ORUFI06G06600, ORUFI10G10640, ORUFI03G18090, ORUFI02G07970, ORUFI10G21070, ORUFI04G11650, ORUFI11G06140,
ORUFI04G21770, ORUFI03G30250, ORUFI04G18250, ORUFI09G06030, ORUFI03G28660, ORUFI10G03000, ORUFI06G28040, ORUFI10G20660, ORUFI08G19770, ORUFI11G04310, ORUFI03G38400, ORUFI06G09770, ORUFI01G11500, ORUFI08G00180, ORUFI09G11010, ORUFI05G00290, ORUFI05G28610, ORUFI02G15800, ORUFI07G00750, ORUFI02G13320, ORUFI07G10820, ORUFI05G20960, ORUFI11G20310, ORUFI10G20240, ORUFI02G39850,
ORUFI03G07240, ORUFI01G26850, ORUFI12G10570, ORUFI12G05980, ORUFI06G13890, ORUFI09G01830, ORUFI11G03880, ORUFI07G22970, ORUFI05G25030, ORUFI07G13860, ORUFI03G17590, ORUFI12G05600, ORUFI06G22910, ORUFI03G24710, ORUFI12G01890, ORUFI12G04170, ORUFI01G34010, ORUFI01G14280, ORUFI05G04590, ORUFI01G29700, ORUFI06G03660, ORUFI07G25360, ORUFI10G16210, ORUFI02G38720, ORUFI01G23800,
ORUFI07G25600, ORUFI12G06120, ORUFI09G19480, EPlORUG00000000508, ORUFI05G19280, ORUFI05G12270, ORUFI03G03490, ORUFI08G08230, ORUFI03G41050, ORUFI11G21740, ORUFI09G16550, ORUFI01G07140, ORUFI10G06770, ORUFI01G39760, ORUFI02G33380, ORUFI04G14820, ORUFI07G09010, ORUFI02G25750, ORUFI07G13510, ORUFI12G13820, EPlORUG00000000885, ORUFI01G30720, ORUFI01G09860, ORUFI03G07950, ORUFI05G16270
